Organism: Acinetobacter tianfuensis. Proteins placed by automatic annotation (unreviewed entries).

Member: UDP-N-acetylglucosamine diphosphorylase (EC 2.7.7.23); glucosamine-1-phosphate N-acetyltransferase (EC 2.3.1.157). Genes: glmU (D7V32_06970, A0A3A8ECQ4)
  N-acetyl-alpha-D-glucosamine 1-phosphate + UTP + H(+) = UDP-N-acetyl-alpha-D-glucosamine + diphosphate [RHEA:13509]
  alpha-D-glucosamine 1-phosphate + acetyl-CoA = N-acetyl-alpha-D-glucosamine 1-phosphate + CoA + H(+) [RHEA:13725]
Member: UDP-3-O-(3-hydroxymyristoyl)glucosamine N-acyltransferase (EC 2.3.1.191). Genes: lpxD (D7V32_02315, A0A3A8EVL8)
  a UDP-3-O-[(3R)-3-hydroxyacyl]-alpha-D-glucosamine + a (3R)-hydroxyacyl-[ACP] = a UDP-2-N,3-O-bis[(3R)-3-hydroxyacyl]-alpha-D-glucosamine + holo-[ACP] + H(+) [RHEA:53836]
Member: lipid-A-disaccharide synthase (EC 2.4.1.182). Genes: lpxB (D7V32_14645, A0A3A8EKU4)
  a lipid X + a UDP-2-N,3-O-bis[(3R)-3-hydroxyacyl]-alpha-D-glucosamine = a lipid A disaccharide + UDP + H(+) [RHEA:67828]

Pathway: LPS lipid A biosynthesis (bacterial outer membrane biogenesis) in Acinetobacter tianfuensis.
